# Coenzyme metabolism > phylloquinone biosynthesis > 1,4-dihydroxy-2-naphthoyl-CoA synthase (MenB/DHNS)

Organism: Cucumis sativus L.
Source: MapMan bin assignment (PLAZA 5.0)

Genes assigned to this bin (1):
- CsaV3_5G031500

Identifier: 7.14.5
Parent bin: Coenzyme metabolism > phylloquinone biosynthesis
